Pathway: Cationic antimicrobial peptide (CAMP) resistance - Xenorhabdus nematophila ATCC 19061
KEGG pathway xne01503
Organism: Xenorhabdus nematophila ATCC 19061 (Prokaryotes > Bacteria > Enterobacteria > Xenorhabdus)
Derived from the reference map by orthology, which does not show that the pathway is active here.
Class: Human Diseases > Drug resistance: antimicrobial

[Interactions and regulation (reference wiring, genes placed by orthology)]
C18G peptide activates phoQ.
phoQ activates phoP.
phoP induces expression of pgbP1, pbgP2, pbgP3, pbgP4, pbgE1, pbgE2 and pbgE3.
XNC1_4025 [prtC] inhibits LL-37.
sapA binds sapB.
sapD binds sapB.
sapF binds sapC.
nlpE activates cpxA.
cpxA activates cpxR.
cpxR induces expression of amiB/amiC, ycfS, dsbA and ppiA.
acrA binds acrB.
The complex of acrA + acrB binds tolC/XNC1_1117 [tolC].
lpxA activates KDO2-lipid A.

[Genes]
lpxA (XNC1_3994): UDP-N-acetylglucosamine acetyltransferase [K00677; EC 2.3.1.129]
XNC1_4025: Secreted alkaline metalloproteinase [K01406; EC 3.4.24.40]
amiB (XNC1_0452): N-acetylmuramoyl-l-alanine amidase II, a murein hydrolase [K01448; EC 3.5.1.28]
amiC (XNC1_4033): N-acetylmuramoyl-L-alanine amidase [K01448; EC 3.5.1.28]
acrA (XNC1_0960): membrane fusion protein, multidrug efflux system [K03585]
dsbA (XNC1_4330): periplasmic protein disulfide isomerase I, disulfide bond formation [K03673; EC 1.8.4.15]
ppiA (XNC1_4334): peptidyl-prolyl cis-trans isomerase A (rotamase A) [K03767; EC 5.2.1.8]
nlpE (XNC1_3986): copper homeostasis protein (lipoprotein) [K06079]
pbgE1 (XNC1_1839): 4-amino-4-deoxy-L-arabinose transferase (lipid A modification) [K07264; EC 2.4.2.43]
phoQ (XNC1_2710): sensory histidine kinase in two-component regulatory system with PhoP, regulates gene expression at low [Mg+], senses Mg+ [K07637; EC 2.7.13.3]
cpxA (XNC1_0110): sensory histidine kinase in two-component regulatory system with CpxR, regulates genes involved in folding\/degrading periplasmic proteins, senses changes in the cell envelope [K07640; EC 2.7.13.3]
phoP (XNC1_2709): two-component system, OmpR family, response regulator PhoP [K07660]
cpxR (XNC1_0109): two-component system, OmpR family, response regulator CpxR [K07662]
pgbP1 (XNC1_1835): UDP-4-amino-4-deoxy-L-arabinose-oxoglutarate aminotransferase [K07806; EC 2.6.1.87]
pbgP3 (XNC1_1837): putative formyltransferase [K10011; EC 2.1.2.13, 1.1.1.305]
pbgP2 (XNC1_1836): putative sugar transferase with nucleotide-diphospho-sugar transferase domain [K10012; EC 2.4.2.53]
XNC1_1117: outer membrane protein [K12340]
tolC (XNC1_4077): outer membrane protein [K12340]
pbgE2 (XNC1_1840): undecaprenyl phosphate-alpha-L-ara4N flippase subunit ArnE [K12962]
pbgE3 (XNC1_1841): undecaprenyl phosphate-alpha-L-ara4N flippase subunit ArnF [K12963]
pbgP4 (XNC1_1838): PbgP4 protein [K13014; EC 3.5.1.-]
acrB (XNC1_0961): multidrug efflux pump [K18138]
sapA (XNC1_2624): cationic peptide transport system substrate-binding protein [K19226]
sapB (XNC1_2625): cationic peptide transport system permease protein [K19227]
sapC (XNC1_2626): cationic peptide transport system permease protein [K19228]
sapD (XNC1_2627): cationic peptide transport system ATP-binding protein [K19229]
sapF (XNC1_2628): cationic peptide transport system ATP-binding protein [K19230]
ycfS (XNC1_1866): L,D-transpeptidase [K19236]
